A KEGG organism pathway
Organism: Coccomyxa subellipsoidea (Eukaryotes > Plants > Green algae > Trebouxiophyceae)
The steps and any description are KEGG's general ones. This genome's genes are matched to them by orthology.

Reaction sequence 1:
(1) 5-(2-Hydroxyethyl)-4-methylthiazole => 4-Methyl-5-(2-phosphooxyethyl)thiazole. ATP + 5-(2-Hydroxyethyl)-4-methylthiazole <=> ADP + 4-Methyl-5-(2-phosphooxyethyl)thiazole (R04448, EC 2.7.1.50). Catalysed by hydroxyethylthiazole kinase: COCSUDRAFT_18922.
(2) New starting compound: 4-Amino-5-hydroxymethyl-2-methylpyrimidine => 4-Amino-2-methyl-5-(phosphooxymethyl)pyrimidine. ATP + 4-Amino-5-hydroxymethyl-2-methylpyrimidine <=> ADP + 4-Amino-2-methyl-5-(phosphooxymethyl)pyrimidine (R03471, EC 2.7.1.49). Catalysed by hydroxymethylpyrimidine kinase / phosphomethylpyrimidine kinase / thiamine-phosphate diphosphorylase: COCSUDRAFT_2352.
(3) 4-Amino-2-methyl-5-(phosphooxymethyl)pyrimidine => 4-Amino-5-hydroxymethyl-2-methylpyrimidine diphosphate. ATP + 4-Amino-2-methyl-5-(phosphooxymethyl)pyrimidine <=> ADP + 4-Amino-5-hydroxymethyl-2-methylpyrimidine diphosphate (R04509, EC 2.7.4.7). Catalysed by hydroxymethylpyrimidine kinase / phosphomethylpyrimidine kinase / thiamine-phosphate diphosphorylase: COCSUDRAFT_2352.
(4) 4-Amino-5-hydroxymethyl-2-methylpyrimidine diphosphate + 4-Methyl-5-(2-phosphooxyethyl)thiazole => Thiamin monophosphate. 4-Amino-5-hydroxymethyl-2-methylpyrimidine diphosphate + 4-Methyl-5-(2-phosphooxyethyl)thiazole <=> Diphosphate + Thiamin monophosphate (R03223, EC 2.5.1.3). Catalysed by hydroxymethylpyrimidine kinase / phosphomethylpyrimidine kinase / thiamine-phosphate diphosphorylase: COCSUDRAFT_2352.

Reaction sequence 2 (genes listed for only part of it):
(1) Glycine + NAD+ => ADP-5-ethyl-4-methylthiazole-2-carboxylate. NAD+ + Glycine + [Protein]-L-cysteine <=> ADP-5-ethyl-4-methylthiazole-2-carboxylate + Nicotinamide + [Protein]-dehydroalanine + 3 H2O (R10685, EC 2.4.2.60). Catalysed by cysteine-dependent adenosine diphosphate thiazole synthase: COCSUDRAFT_14398.
(2) ADP-5-ethyl-4-methylthiazole-2-carboxylate => 2-(2-Carboxy-4-methylthiazol-5-yl)ethyl phosphate. Reaction R10711. No gene is listed for this step.
(3) New starting compound: Aminoimidazole ribotide => 4-Amino-2-methyl-5-(phosphooxymethyl)pyrimidine. Aminoimidazole ribotide + S-Adenosyl-L-methionine <=> 4-Amino-2-methyl-5-(phosphooxymethyl)pyrimidine + 5'-Deoxyadenosine + L-Methionine + Formate + CO (R03472, EC 4.1.99.17). Catalysed by phosphomethylpyrimidine synthase: COCSUDRAFT_54252.
(4) 4-Amino-2-methyl-5-(phosphooxymethyl)pyrimidine => 4-Amino-5-hydroxymethyl-2-methylpyrimidine diphosphate. Reaction R04509 (COCSUDRAFT_2352), as in step 3 of reaction sequence 1.
(5) 4-Amino-5-hydroxymethyl-2-methylpyrimidine diphosphate + 2-(2-Carboxy-4-methylthiazol-5-yl)ethyl phosphate => Thiamin monophosphate. 4-Amino-5-hydroxymethyl-2-methylpyrimidine diphosphate + 2-(2-Carboxy-4-methylthiazol-5-yl)ethyl phosphate <=> Thiamin monophosphate + Diphosphate + CO2 (R10712, EC 2.5.1.3). Catalysed by hydroxymethylpyrimidine kinase / phosphomethylpyrimidine kinase / thiamine-phosphate diphosphorylase: COCSUDRAFT_2352.
(6) Thiamin monophosphate => Thiamine. Thiamin monophosphate + H2O <=> Thiamine + Orthophosphate (R02135, EC 3.1.3.100). Catalysed by ribosome biogenesis GTPase / thiamine phosphate phosphatase: COCSUDRAFT_17957.
(7) Thiamine => Thiamin diphosphate. ATP + Thiamine <=> AMP + Thiamin diphosphate (R00619, EC 2.7.6.2). Catalysed by thiamine pyrophosphokinase: COCSUDRAFT_33727.

Further reactions:
* Thiamin diphosphate => Thiamin monophosphate. Thiamin diphosphate + H2O <=> Thiamin monophosphate + Orthophosphate (R00615, EC 3.6.1.-). Catalysed by ribosome biogenesis GTPase / thiamine phosphate phosphatase: COCSUDRAFT_17957.
* Thiamin diphosphate => Thiamin triphosphate. Thiamin diphosphate + ADP <=> Thiamin triphosphate + AMP (R11319, EC 2.7.4.3). Catalysed by adenylate kinase: COCSUDRAFT_17923, COCSUDRAFT_29851, COCSUDRAFT_32281, COCSUDRAFT_65858.
* D-Glyceraldehyde 3-phosphate + Pyruvate => 1-Deoxy-D-xylulose 5-phosphate. Pyruvate + D-Glyceraldehyde 3-phosphate <=> 1-Deoxy-D-xylulose 5-phosphate + CO2 (R05636, EC 2.2.1.7). Catalysed by 1-deoxy-D-xylulose-5-phosphate synthase: COCSUDRAFT_16525.
* [Enzyme]-cysteine + L-Cysteine => [Enzyme]-S-sulfanylcysteine. [Enzyme]-cysteine + L-Cysteine <=> [Enzyme]-S-sulfanylcysteine + L-Alanine (R07460, EC 2.8.1.7). Catalysed by cysteine desulfurase: COCSUDRAFT_14927.

The pathway described above: Thiamine metabolism - Coccomyxa subellipsoidea
KEGG pathway csl00730
Class: Metabolism > Metabolism of cofactors and vitamins

Modules complete in this genome:
* Thiamine salvage pathway, HMP/HET => TMP (M00899)
